Organism: Vanilla planifolia
Source: MapMan bin assignment (PLAZA 5.0)

Genes assigned to this bin (4):
HPP92_008592, HPP92_027258, HPP92_021567, HPP92_027134

MapMan bin: Protein biosynthesis > organelle machinery > mitochondrial ribosome > large ribosomal subunit proteome > component mtRPL7/L12
Identifier: 17.7.1.1.8
Parent bin: Protein biosynthesis > organelle machinery > mitochondrial ribosome > large ribosomal subunit proteome
